A KEGG organism pathway
Organism: Klebsiella electrica (Prokaryotes > Bacteria > Enterobacteria > Klebsiella)
Derived from the reference map by orthology, which does not show that the pathway is active here.

## Reactions
- di-trans,poly-cis-Undecaprenyl diphosphate => di-trans,poly-cis-Undecaprenyl phosphate. di-trans,poly-cis-Undecaprenyl diphosphate + H2O <=> di-trans,poly-cis-Undecaprenyl phosphate + Orthophosphate (R05627, EC 3.6.1.27). Catalysed by undecaprenyl-diphosphatase: uppP_1 (electrica_00624), uppP_2 (electrica_02860); undecaprenyl-diphosphatase: ybjG_1 (electrica_01056), ybjG_2 (electrica_03451).
- D-Alanine + (DAG)1 (Glc)2 (GlcNAc)1 (Gro)2 (*)1 (P)2 => (Ala)1 (DAG)1 (Glc)2 (GlcNAc)1 (Gro)2 (*)1 (P)2. ATP + D-Alanine + G13185 <=> AMP + Diphosphate + G13186 (R12812, EC 6.1.1.13). Catalysed by D-alanine--poly(phosphoribitol) ligase subunit 1: dltA (electrica_05596); membrane protein involved in D-alanine export: electrica_05595; D-alanine transfer protein: electrica_05593; D-alanine--poly(phosphoribitol) ligase subunit 2: electrica_05597.
- D-Alanine + (DAG)1 (Gal)2 (Glc)1 (Gro)2 (*)1 (P)2 => (Ala)1 (DAG)1 (Gal)2 (Glc)1 (Gro)2 (*)1 (P)2. ATP + D-Alanine + G13192 <=> AMP + Diphosphate + G13193 (R12904, EC 6.1.1.13). Catalysed by D-alanine--poly(phosphoribitol) ligase subunit 1: dltA; membrane protein involved in D-alanine export: electrica_05595; D-alanine transfer protein: electrica_05593; D-alanine--poly(phosphoribitol) ligase subunit 2: electrica_05597.
- UDP-N-acetyl-D-glucosamine + di-trans,poly-cis-Undecaprenyl phosphate => N-Acetyl-alpha-D-glucosaminyl-diphospho-ditrans,octacis-undecaprenol. UDP-N-acetyl-D-glucosamine + di-trans,poly-cis-Undecaprenyl phosphate <=> N-Acetyl-alpha-D-glucosaminyl-diphospho-ditrans,octacis-undecaprenol + UMP (R12859, EC 2.7.8.33). Catalysed by UDP-GlcNAc:undecaprenyl-phosphate/decaprenyl-phosphate GlcNAc-1-phosphate transferase: wecA (electrica_04903).
- D-Alanine + alpha-Glycosylated WTA => (Ala)1 (Glc)1 (GlcNAc)1 (Gro)2 (ManNAc)1 (*)1 (P)2 (PP-Und)1. ATP + D-Alanine + alpha-Glycosylated WTA <=> AMP + Diphosphate + G13180 (R12863, EC 6.1.1.13). Catalysed by D-alanine--poly(phosphoribitol) ligase subunit 1: dltA; membrane protein involved in D-alanine export: electrica_05595; D-alanine transfer protein: electrica_05593; D-alanine--poly(phosphoribitol) ligase subunit 2: electrica_05597.
- D-Alanine + beta-Glycosylated WTA => (Ala)1 (Glc)1 (GlcNAc)1 (Gro)1 (ManNAc)1 (Rib-ol)2 (*)1 (P)3 (PP-Und)1. ATP + D-Alanine + beta-Glycosylated WTA <=> AMP + Diphosphate + G13171 (R12867, EC 6.1.1.13). Catalysed by D-alanine--poly(phosphoribitol) ligase subunit 1: dltA; membrane protein involved in D-alanine export: electrica_05595; D-alanine transfer protein: electrica_05593; D-alanine--poly(phosphoribitol) ligase subunit 2: electrica_05597.
- D-Alanine + alpha-O-GlcNAcylated WTA => (Ala)1 (GlcNAc)2 (Gro)2 (ManNAc)1 (Rib-ol)1 (*)1 (P)3 (PP-Und)1. ATP + D-Alanine + alpha-O-GlcNAcylated WTA <=> AMP + Diphosphate + G13175 (R12871, EC 6.1.1.13). Catalysed by D-alanine--poly(phosphoribitol) ligase subunit 1: dltA; membrane protein involved in D-alanine export: electrica_05595; D-alanine transfer protein: electrica_05593; D-alanine--poly(phosphoribitol) ligase subunit 2: electrica_05597.
- D-Alanine + beta-O-GlcNAcylated WTA => (Ala)1 (GlcNAc)2 (Gro)2 (ManNAc)1 (Rib-ol)1 (*)1 (P)3 (PP-Und)1. ATP + D-Alanine + beta-O-GlcNAcylated WTA <=> AMP + Diphosphate + G13177 (R12873, EC 6.1.1.13). Catalysed by D-alanine--poly(phosphoribitol) ligase subunit 1: dltA; membrane protein involved in D-alanine export: electrica_05595; D-alanine transfer protein: electrica_05593; D-alanine--poly(phosphoribitol) ligase subunit 2: electrica_05597.
- D-Alanine + (GlcNAc)2 (Gro)2 (ManNAc)1 (Rib-ol)1 (*)1 (P)3 (PP-Und)1 => (Ala)1 (GlcNAc)2 (Gro)2 (ManNAc)1 (Rib-ol)1 (*)1 (P)3 (PP-Und)1. ATP + D-Alanine + G13178 <=> AMP + Diphosphate + G13179 (R12875, EC 6.1.1.13). Catalysed by D-alanine--poly(phosphoribitol) ligase subunit 1: dltA; membrane protein involved in D-alanine export: electrica_05595; D-alanine transfer protein: electrica_05593; D-alanine--poly(phosphoribitol) ligase subunit 2: electrica_05597.

Name of this pathway: Teichoic acid biosynthesis - Klebsiella electrica
KEGG pathway ree00552
Class: Metabolism > Glycan biosynthesis and metabolism
